Pathway: Aminobenzoate degradation - Candidatus Desulforudis audaxviator
KEGG pathway dau00627
Organism: Candidatus Desulforudis audaxviator (Prokaryotes > Bacteria > Clostridia > Desulforudis)
The steps and any description are KEGG's general ones. This genome's genes are matched to them by orthology.
Class: Metabolism > Xenobiotics biodegradation and metabolism

Reactions
* Benzoyl phosphate => Benzoate. Benzoyl phosphate + H2O <=> Benzoate + Orthophosphate (R01421, EC 3.6.1.7). Catalysed by acylphosphatase: Daud_1158.
* Phenol => 4-Hydroxybenzoate. 4-Hydroxybenzoate <=> Phenol + CO2 (R01238, EC 4.1.1.61). Catalysed by flavin prenyltransferase: Daud_0482; 4-hydroxybenzoate decarboxylase subunit C: Daud_0168.
